Organism: Methyloceanibacter methanicus. Proteins placed by automatic annotation (unreviewed entries).

Sub-pathway: IMP from hypoxanthine
Step 1 of 1: hypoxanthine phosphoribosyltransferase (EC 2.4.2.8). Genes: AUC68_05885 (A0A1E3W1U0)
  GMP + diphosphate = guanine + 5-phospho-alpha-D-ribose 1-diphosphate [RHEA:25424]
  IMP + diphosphate = hypoxanthine + 5-phospho-alpha-D-ribose 1-diphosphate [RHEA:17973]

Pathway: IMP biosynthesis via salvage pathway (purine metabolism) in Methyloceanibacter methanicus.
